IMP biosynthesis via salvage pathway in Mucilaginibacter pineti

Class: Purine metabolism. Proteins placed by automatic annotation (unreviewed entries).

Sub-pathway: IMP from hypoxanthine
Step 1 of 1: hypoxanthine phosphoribosyltransferase (EC 2.4.2.8). Genes: SAMN05216464_10977 (A0A1G7FIP7)
  GMP + diphosphate = guanine + 5-phospho-alpha-D-ribose 1-diphosphate [RHEA:25424]
  IMP + diphosphate = hypoxanthine + 5-phospho-alpha-D-ribose 1-diphosphate [RHEA:17973]
